Organism: Afipia massiliensis. Proteins placed by automatic annotation (unreviewed entries).

Other members. Genes: YH63_013555 (A0A4U6BTI0)

Pathway: S-adenosyl-L-methionine biosynthesis (amino-acid biosynthesis) in Afipia massiliensis.
